# RNA processing > pre-mRNA splicing > U1/U2/U4/U5-associated Sm accessory ribonucleoprotein complex > component Sm-D2

Organism: Davidia involucrata
Source: MapMan bin assignment (PLAZA 5.0)

Genes assigned to this bin (2):
- Dinv00921
- Dinv33054

Identifier: 16.2.2.3
Parent bin: RNA processing > pre-mRNA splicing > U1/U2/U4/U5-associated Sm accessory ribonucleoprotein complex
